Cytoskeleton organisation > microtubular network > microtubule Tubulin heterodimer formation > Augmin gamma-Tubulin Ring Complex recruiting complex > component AUG2
Phyllostachys edulis, MapMan bin assignment (PLAZA 5.0)

Identifier: 20.1.2.2.2
Parent bin: Cytoskeleton organisation > microtubular network > microtubule Tubulin heterodimer formation > Augmin gamma-Tubulin Ring Complex recruiting complex

Genes assigned to this bin (2):
- PH02Gene16594
- PH02Gene20070
